DTDP-L-rhamnose biosynthesis in Nocardia uniformis

Class: Carbohydrate biosynthesis. Proteins placed by automatic annotation (unreviewed entries).

Other members. Genes: rfbD (HLB23_07530, A0A849C1J5)
